superpathway of guanosine nucleotides degradation (plants)

Organism: Lactuca sativa
Source: LettuceCyc enzyme list, placed on PMN pathways by enzyme name (computationally predicted pathway/genome database)

Reactions in order:
[guanosine nucleotides degradation II]
1. GMP + H2O => guanosine + phosphate (EC 3.1.3.5; RXN-7609)
   no enzyme is linked to this step in the database
2. guanosine + H2O => D-ribofuranose + guanine (EC 3.2.2.1; RXN0-366)
   no enzyme is linked to this step in the database
3. H+ + H2O + guanine => xanthine + ammonium (EC 3.5.4.3; GUANINE-DEAMINASE-RXN)
   enzyme: guanine deaminase, encoded by LSAT_1_V5_GN_2_64840, LSAT_1_V5_GN_4_139341, LSAT_1_V5_GN_4_139620, LSAT_1_V5_GN_1_78741
4. xanthine + NAD+ + H2O <=> urate + NADH + H+ (EC 1.17.1.4; RXN0-901)
   enzyme: xanthine:NAD+ oxidoreductase, encoded by LSAT_1_V5_GN_2_97521, LSAT_1_V5_GN_2_97481
[guanosine nucleotides degradation I]
5. H+ + H2O + guanosine => ammonium + xanthosine (EC 3.5.4.15; GUANOSINE-DEAMINASE-RXN)
   no enzyme is linked to this step in the database
   follows step 1
6. xanthosine + H2O => D-ribofuranose + xanthine (EC 3.2.2.1; RXN0-363)
   no enzyme is linked to this step in the database

Genes (6): LSAT_1_V5_GN_2_64840, LSAT_1_V5_GN_4_139341, LSAT_1_V5_GN_4_139620, LSAT_1_V5_GN_1_78741, LSAT_1_V5_GN_2_97521, LSAT_1_V5_GN_2_97481

Identifier: PWY-6595
Pathway class: Guanosine Nucleotide Degradation
Part of: purine nucleotides degradation I (plants)
Sub-pathways: guanosine nucleotides degradation II; guanosine nucleotides degradation I
Linked pathways: urate -> urate conversion to allantoin I
Evidence in the reference record: curator inference

Summary (from the reference record of this pathway):
In most plants, purine nucleotides are completely degraded to CO2 and ammonia via the ureides (S)-(+)-allantoin and allantoate. This degradation proceeds via the intermediates xanthine and urate. The initial step of GMP degradation is the conversion of GMP to guanosine, which can be degraded to xanthine in two ways (via guanine or xanthosine) depending on the order in which a deaminase and a nucleosidase act. Studies in tea leaves and cultured Catharanthus roseus cells showed that guanosine deaminase activity was much higher than that of guanine deaminase. It indicates the degradation pathway of GMP via xanthosine is likely to be the major route in this plant. However, the guanosine deaminase enzymatic activity has not been reported from other sources. Regardless of the exact steps leading to its formation, xanthine is converted to urate by xanthine dehydrogenase [PMID 14726515], and the latter is converted to (S)-(+)-allantoin as described in urate conversion to allantoin I. The plant pathway is very similar to that found in mammals. However, mammals do not have the enzyme guanosine deaminase (EC 3.5.4.15) [PMID 14725335] (see purine nucleotides degradation II (aerobic)).
